Pathway: Inositol phosphate metabolism - Streptococcus periodonticum
KEGG pathway spei00562
Organism: Streptococcus periodonticum (Prokaryotes > Bacteria > Bacilli > Streptococcus)
The steps and any description are KEGG's general ones. This genome's genes are matched to them by orthology.
Class: Metabolism > Carbohydrate metabolism

## Reactions
  1D-myo-Inositol 3-phosphate => myo-Inositol. 1D-myo-Inositol 3-phosphate + H2O <=> myo-Inositol + Orthophosphate (R01187, EC 3.1.3.25). Catalysed by myo-inositol-1(or 4)-monophosphatase: EHW89_05265.
  Inositol 1-phosphate => myo-Inositol. Inositol 1-phosphate + H2O <=> myo-Inositol + Orthophosphate (R01185, EC 3.1.3.25). Catalysed by myo-inositol-1(or 4)-monophosphatase: EHW89_05265.
  Glycerone phosphate => D-Glyceraldehyde 3-phosphate. D-Glyceraldehyde 3-phosphate <=> Glycerone phosphate (R01015, EC 5.3.1.1). Catalysed by triosephosphate isomerase (TIM): EHW89_05920, EHW89_09295.
  myo-Inositol 4-phosphate => myo-Inositol. myo-Inositol 4-phosphate + H2O <=> myo-Inositol + Orthophosphate (R01186, EC 3.1.3.25). Catalysed by myo-inositol-1(or 4)-monophosphatase: EHW89_05265.
